MapMan bin: Enzyme classification > EC_1 oxidoreductases > EC_1.1 oxidoreductase acting on CH-OH group of donor
Species: Brassica napus
Database: MapMan bin assignment (PLAZA 5.0)
Identifier: 50.1.1
Parent bin: Enzyme classification > EC_1 oxidoreductases

Genes assigned to this bin (235):
C03p21990, A02p42290, C05p29760, C07p14920, C01p14540, C07p59600, A01p12260, C05p16550, C06p25370, C04p10140, C05p00250, A09p21090, C08p50580, C05p09880, A09p39850, A01p12460, C08p36090, C05p29780, C03p83020, A03p00150, C09p26920, C04p10170, A09p21130, C03p31280, C05p29770,
A02p13530, A05p10850, A05p08150, C03p07720, C04p21670, A03p20850, C05p05470, A01p29450, C06p20630, C01p18260, C04p58550, C01p14660, A05p35320, C01p01210, A10p30340, A01p39530, C08p47980, A01p12280, C04p58430, A09p19360, A10p05990, C04p47410, A09p52020, C04p10100, C08p34700,
C07p50950, A04p22350, C06p26350, C03p78820, A08p27320, A06p23030, C09p26890, A01p01090, A06p28490, C05p24570, C06p19220, C08p03050, A05p16010, A06p29120, C04p58330, A06p47200, C04p21570, A07p33020, A09p21120, C03p78870, C04p13970, A02p17230, C07p14940, C06p02310, A07p21170,
A09p35630, A06p47240, A03p26200, C03p72430, C08p03030, C07p27140, C09p21490, A07p09730, C09p63390, A04p22270, A07p24090, A07p09640, C04p63990, C02p62150, C04p58450, C07p14950, C01p37260, A07p20340, C03p31290, A06p14850, A03p61940, C05p53510, C09p22170, C03p72450, C03p46740,
C02p09780, A06p48550, C05p29820, A05p15990, C07p27200, A01p12230, C01p01220, A04p22400, C01p14640, A08p14940, C06p47000, C05p24560, A07p42110, A03p52510, A09p17360, C04p21720, A01p01100, C03p65280, A03p52500, C02p21860, C06p11050, A03p26210, C03p68060, A03p20840, A04p01210,
C03p78810, A08p03720, A04p22300, A05p16090, C01p14690, A09p17820, C01p14620, C01p14530, A05p16070, A03p19310, C04p58360, A10p20430, C04p10150, A05p10870, A05p34970, A06p14290, C05p52920, A01p12250, A10p00220, C03p19280, C09p26860, C04p21630, C01p50470, A08p03680, A05p08200,
C03p24500, C09p26910, C09p24400, C01p14550, A05p03270, A09p57970, C04p21470, C08p29160, C02p45020, C06p39270, A07p09720, C03p46980, C04p21660, A08p22990, A05p16080, A02p28400, C06p50680, A09p35660, A03p06690, C01p45130, C04p10160, A08p35660, C04p21600, A05p08180, A04p22360,
C09p70760, C02p02570, A09p53290, C05p53500, A04p26570, C04p21690, C04p58520, A06p08330, A09p35550, A03p16400, C09p24410, C09p70770, A09p35670, A03p18820, C04p31490, C04p38630, C07p27160, A04p22330, A08p27340, C03p00300, C02p21720, A09p66420, C09p57040, A07p24780, C08p06410,
A05p16040, C08p41180, A09p64350, C04p13950, A09p35640, A04p13620, A09p46840, A06p47230, C07p63230, C04p10080, C07p27210, C04p21700, C04p10130, A05p16100, A03p26190, A09p39840, C07p50940, A02p13540, C04p58480, A05p08170, C03p24510, A04p22390, A08p23000, A06p04800, A07p38840,
C03p31270, C07p27230, C03p64470, C03p22520, A03p26180, A02p13420, C04p21520, A03p38630, A01p12220, C01p15040
